EMBL GEMs Pseudodesulfovibrio indicus J2: Folate Metabolism
Organism: Pseudodesulfovibrio indicus J2
8 reactions and 7 genes.
The model file names no subsystems; reactions are grouped by the subsystem or pathway that their identifiers have in BiGG, VMH, KEGG or MetaCyc, so a group may be only a fragment of its pathway.

- 2-Amino-4-hydroxy-6-(erythro-1,2,3-trihydroxypropyl)dihydropteridine triphosphate + 3 H2O => Dihydroneopterin + 2 H+ + 3 Phosphate in the cytosol. Alkaline phosphatase  Dihydroneopterin (EC 3.1.3.1), encoded by WP_066801626.1.
- Glycolaldehyde + H2O + NAD+ => Glycolate + 2 H+ + NADH in the cytosol. Glycolaldehyde dehydrogenase (EC 1.2.1.21), encoded by WP_066799023.1.
- ATP + 2 Amino 4 hydroxy 6 hydroxymethyl 7 8 dihydropteridine => AMP + H+ + 2 Amino 4 hydroxy 6 hydroxymethyl 7 8 dihydropteridine diphosphate in the cytosol. 2-amino-4-hydroxy-6-hydroxymethyldihydropteridine diphosphokinase, encoded by WP_078063765.1.
- 4-Aminobenzoate + 2 Amino 4 hydroxy 6 hydroxymethyl 7 8 dihydropteridine diphosphate => Dihydropteroate + Diphosphate in the cytosol. Dihydropteroate synthase (EC 2.5.1.15), encoded by WP_066803035.1 or WP_078063765.1.
- 5,10-Methylenetetrahydrofolate + NADP+ <=> 5,10-Methenyltetrahydrofolate + NADPH in the cytosol. Methylenetetrahydrofolate dehydrogenase (NADP) (EC 1.5.1.5), encoded by WP_066799860.1.
- H2O + 5,10-Methenyltetrahydrofolate <=> 10-Formyltetrahydrofolate + H+ in the cytosol. Methenyltetrahydrofolate cyclohydrolase (EC 3.5.4.9), encoded by WP_066799860.1.
- 10-Formyltetrahydrofolate + H2O => Formate + H+ + 5,6,7,8-Tetrahydrofolate in the cytosol. Formyltetrahydrofolate deformylase (EC 3.5.1.10), encoded by WP_066805897.1.
- 2 H+ + 5,10-Methylenetetrahydrofolate + NADPH => 5-Methyltetrahydrofolate + NADP+ in the cytosol. 5 10 methylenetetrahydrofolatereductase  NADPH (EC 1.5.1.20), encoded by WP_066803525.1.